Organism: Mycolicibacterium chitae. Proteins placed by automatic annotation (unreviewed entries).

Other members. Genes: prcA (NCTC10485_02026, A0A3S4RGG5), prcB (NCTC10485_02025, A0A3S4RMF0), dop (NCTC10485_02023, A0A3S4VHI4), pup (NCTC10485_02024, A0A3S5EIC2), pafA (NCTC10485_02502, A0A448I6T2)

Pathway: proteasomal Pup-dependent pathway (protein degradation) in Mycolicibacterium chitae.
